Organism: Echidnella lutea. Proteins placed by automatic annotation (unreviewed entries).

Sub-pathway: quinolinate from L-kynurenine
Step 1 of 3: kynurenine 3-monooxygenase (EC 1.14.13.9). Genes: kmo (SAMN05421640_1732, A0A239IMP5)
  L-kynurenine + NADPH + O2 + H(+) = 3-hydroxy-L-kynurenine + NADP(+) + H2O [RHEA:20545]
Step 2 of 3: kynureninase (EC 3.7.1.3). Genes: kynU (SAMN05421640_1733, A0A239IN83)
  3-hydroxy-L-kynurenine + H2O = 3-hydroxyanthranilate + L-alanine + H(+) [RHEA:25143]
  L-kynurenine + H2O = anthranilate + L-alanine + H(+) [RHEA:16813]
Step 3 of 3: 3-hydroxyanthranilate 3,4-dioxygenase (EC 1.13.11.6). Genes: nbaC (SAMN05421640_1734, A0A239IQL1)
  3-hydroxyanthranilate + O2 = (2Z,4Z)-2-amino-3-carboxymuconate 6-semialdehyde [RHEA:17953]

Sub-pathway: nicotinate D-ribonucleotide from quinolinate
Step 1 of 1: nicotinate-nucleotide diphosphorylase (carboxylating) (EC 2.4.2.19). Genes: SAMN05421640_0312 (A0A239ESX3)
  nicotinate beta-D-ribonucleotide + CO2 + diphosphate = quinolinate + 5-phospho-alpha-D-ribose 1-diphosphate + 2 H(+) [RHEA:12733]

Sub-pathway: deamido-NAD(+) from nicotinate D-ribonucleotide
Step 1 of 1: nicotinate-nucleotide adenylyltransferase (EC 2.7.7.18). Genes: nadD (SAMN05421640_2064, A0A239JB48)
  nicotinate beta-D-ribonucleotide + ATP + H(+) = deamido-NAD(+) + diphosphate [RHEA:22860]

Sub-pathway: NAD(+) from deamido-NAD(+) (L-Gln route)
Step 1 of 1: NAD(+) synthase (glutamine-hydrolyzing) (EC 6.3.5.1). Genes: nadE (SAMN05421640_3494, A0A239LZQ2)
  deamido-NAD(+) + L-glutamine + ATP + H2O = L-glutamate + AMP + diphosphate + NAD(+) + H(+) [RHEA:24384]

Pathway: NAD(+) biosynthesis (cofactor biosynthesis) in Echidnella lutea.
